# Glycerolipid metabolism - Schizosaccharomyces osmophilus (fission yeast)
KEGG pathway som00561
Organism: Schizosaccharomyces osmophilus (fission yeast) (Eukaryotes > Fungi > Ascomycetes > Schizosaccharomycetes)
Derived from the reference map by orthology, which does not show that the pathway is active here.
Only part of this genome's gene assignments is listed here.
Class: Metabolism > Lipid metabolism

[Acylglycerol degradation (module M00098, complete in this genome)]
Step 1: Triacylglycerol => 1,2-Diacyl-sn-glycerol. Triacylglycerol + H2O <=> 1,2-Diacyl-sn-glycerol + Fatty acid (R02250, EC 3.1.1.3). Catalysed by TAG lipase / steryl ester hydrolase / phospholipase A2 / LPA acyltransferase: ptl3 (SOMG_01797); TAG lipase / lysophosphatidylethanolamine acyltransferase: ptl1 (SOMG_02977); lipase ATG15: atg15 (SOMG_01787).
Step 2: 1,2-Diacyl-sn-glycerol => 1-Acylglycerol. 1,2-Diacyl-sn-glycerol + H2O <=> 1-Acylglycerol + Fatty acid (R02687, EC 3.1.1.3). Catalysed by TAG lipase / steryl ester hydrolase / phospholipase A2 / LPA acyltransferase: ptl3; TAG lipase / lysophosphatidylethanolamine acyltransferase: ptl1; lipase ATG15: atg15.
Step 3: 1-Acylglycerol => Glycerol. 1-Acylglycerol + H2O <=> Glycerol + Fatty acid (R01351, EC 3.1.1.23). Catalysed by acylglycerol lipase: mgl1 (SOMG_04322).

[Triacylglycerol biosynthesis (module M00089, partly present)]
Step 1: sn-Glycerol 3-phosphate => 1-Acyl-sn-glycerol 3-phosphate. sn-Glycerol 3-phosphate + Acyl-CoA <=> 1-Acyl-sn-glycerol 3-phosphate + CoA (R00851, EC 2.3.1.15). Catalysed by glycerol-3-phosphate O-acyltransferase / dihydroxyacetone phosphate acyltransferase: sct1 (SOMG_00676).
Step 2: 1-Acyl-sn-glycerol 3-phosphate => Phosphatidate. Phosphatidate + CoA <=> 1-Acyl-sn-glycerol 3-phosphate + Acyl-CoA (R02241, EC 2.3.1.51). Catalysed by lysophosphatidate acyltransferase: slc1 (SOMG_03726); lysophospholipid acyltransferase: ale1 (SOMG_03923); TAG lipase / steryl ester hydrolase / phospholipase A2 / LPA acyltransferase: ptl3; 1-acylglycerol-3-phosphate O-acyltransferase: vps66 (SOMG_02731).
Step 3: Phosphatidate => 1,2-Diacyl-sn-glycerol. Phosphatidate + H2O <=> 1,2-Diacyl-sn-glycerol + Orthophosphate (R02239, EC 3.1.3.4). Catalysed by phosphatidate phosphatase LPIN: ned1 (SOMG_03486).
Step 4: 1,2-Diacyl-sn-glycerol => Triacylglycerol. Reaction R02251.

[Further reactions]
1-Acylglycerol => 1,2-Diacyl-sn-glycerol. Acyl-CoA + 1-Acylglycerol <=> CoA + 1,2-Diacyl-sn-glycerol (R03755, EC 2.3.1.22). Catalysed by 2-acylglycerol O-acyltransferase 2: dga1 (SOMG_04155).
Digalactosyl-diacylglycerol => 1,2-Diacyl-3-beta-D-galactosyl-sn-glycerol. Digalactosyl-diacylglycerol + H2O <=> 1,2-Diacyl-3-beta-D-galactosyl-sn-glycerol + D-Galactose (R04470, EC 3.2.1.22). Catalysed by alpha-galactosidase: mel1 (SOMG_00081).
1,2-Diacyl-sn-glycerol => Triacylglycerol. Phospholipid + 1,2-Diacyl-sn-glycerol <=> Lysophospholipid + Triacylglycerol (R05333, EC 2.3.1.158). Catalysed by phospholipid:diacylglycerol acyltransferase: plh1 (SOMG_01018).
1-Acylglycerol => 1,2-Diacyl-sn-glycerol. 2,3-Dehydroacyl-CoA + 1-Acylglycerol <=> CoA + 1,2-Diacyl-sn-glycerol (R03756, EC 2.3.1.22). Catalysed by 2-acylglycerol O-acyltransferase 2: dga1.
Glycerol <=> Glycerone. Glycerol + NAD+ <=> Glycerone + NADH + H+ (R01034, EC 1.1.1.6). Catalysed by glycerol dehydrogenase: gld1 (SOMG_02725).
Glycerone => Glycerone phosphate. ATP + Glycerone <=> ADP + Glycerone phosphate (R01011, EC 2.7.1.29). Catalysed by triose/dihydroxyacetone kinase / FAD-AMP lyase (cyclizing): dak1 (SOMG_01835).
D-Glyceraldehyde <=> D-Glycerate. D-Glyceraldehyde + NAD+ + H2O <=> D-Glycerate + NADH + H+ (R01752, EC 1.2.1.3). Catalysed by aldehyde dehydrogenase (NAD+): atd1 (SOMG_02873), atd2 (SOMG_05074).
D-Glycerate => 3-Phospho-D-glycerate. ATP + D-Glycerate <=> ADP + 3-Phospho-D-glycerate (R01514, EC 2.7.1.31). Catalysed by D-glycerate 3-kinase: mug58 (SOMG_03810).

[Modules complete in this genome]
Acylglycerol degradation (M00098)
